Carbohydrate metabolism > nucleotide sugar biosynthesis > UDP-D-xylose biosynthesis
Cenchrus purpureus, MapMan bin assignment (PLAZA 5.0)

Identifier: 3.13.5
Parent bin: Carbohydrate metabolism > nucleotide sugar biosynthesis
Child terms with annotated genes: Carbohydrate metabolism > nucleotide sugar biosynthesis > UDP-D-xylose biosynthesis > UDP-D-glucuronic acid decarboxylase (10); Carbohydrate metabolism > nucleotide sugar biosynthesis > UDP-D-xylose biosynthesis > UDP-D-apiose / UPD-D-xylose synthetase (2)

Carbohydrate metabolism > nucleotide sugar biosynthesis > UDP-D-xylose biosynthesis > UDP-D-glucuronic acid decarboxylase (10):
- GWHGAORA005941
- GWHGAORA027119
- GWHGAORA027141
- GWHGAORA032826
- GWHGAORA045378
- GWHGAORA049937
- GWHGAORA055506
- GWHGAORA055530
- GWHGAORA055531
- GWHGAORA065058

Carbohydrate metabolism > nucleotide sugar biosynthesis > UDP-D-xylose biosynthesis > UDP-D-apiose / UPD-D-xylose synthetase (2):
- GWHGAORA030006
- GWHGAORA046386
